Organism: Molothrus ater. Proteins placed by automatic annotation (unreviewed entries).

Member: NAD(P)H oxidase (H2O2-forming) (EC 1.6.3.1). Genes: Duox2 (MOLATE_R08863, A0A7L3VV09)
  NADPH + O2 + H(+) = H2O2 + NADP(+) [RHEA:11260]
  NADH + O2 + H(+) = H2O2 + NAD(+) [RHEA:11264]
Member: iodide peroxidase (EC 1.11.1.8). Genes: Tpo (MOLATE_R08337, A0A7L3VVM3)
  [thyroglobulin]-L-tyrosine + iodide + H2O2 + H(+) = [thyroglobulin]-3-iodo-L-tyrosine + 2 H2O [RHEA:48956]
  [thyroglobulin]-3-iodo-L-tyrosine + iodide + H2O2 + H(+) = [thyroglobulin]-3,5-diiodo-L-tyrosine + 2 H2O [RHEA:48960]
  2 [thyroglobulin]-3,5-diiodo-L-tyrosine + H2O2 = [thyroglobulin]-L-thyroxine + [thyroglobulin]-dehydroalanine + 2 H2O [RHEA:48964]
  [thyroglobulin]-3-iodo-L-tyrosine + [thyroglobulin]-3,5-diiodo-L-tyrosine + H2O2 = [thyroglobulin]-3,3',5-triiodo-L-thyronine + [thyroglobulin]-dehydroalanine + 2 H2O [RHEA:48968]
  2 iodide + H2O2 + 2 H(+) = diiodine + 2 H2O [RHEA:23336]

Pathway: thyroid hormone biosynthesis (hormone biosynthesis) in Molothrus ater.
